Lipoprotein biosynthesis (signal peptide cleavage) in Halomonas salipaludis

Class: Protein modification. Proteins placed by automatic annotation (unreviewed entries).

Other members. Genes: lspA (CK498_22590, A0A2A2ENU8), lspA (CK498_20610, A0A2A2EQM9), lspA (CK498_20670, A0A2A2ERF0)
